A KEGG organism pathway
Organism: Gemmatimonas phototrophica (Prokaryotes > Bacteria > Gemmatimonadota > Gemmatimonas)
Derived from the reference map by orthology, which does not show that the pathway is active here.
Only part of this genome's gene assignments is listed here.

## Reactions
  Succinate + Quinone => Fumarate + Hydroquinone. Quinone + Succinate <=> Hydroquinone + Fumarate (R02164, EC 1.3.5.1). Catalysed by succinate dehydrogenase flavoprotein subunit: sdhA (GEMMAAP_09035); succinate dehydrogenase iron-sulfur subunit: GEMMAAP_09030.
  Ubiquinone + NADH + H+ => Ubiquinol + NAD+. Ubiquinone + NADH + H+ + 4 H+ <=> Ubiquinol + NAD+ + 4 H+ (R11945, EC 7.1.1.2). Catalysed by NADH-quinone oxidoreductase subunit A: GEMMAAP_09005, GEMMAAP_12130; NADH-quinone oxidoreductase subunit B: GEMMAAP_12125; NADH-quinone oxidoreductase subunit D: GEMMAAP_12115; NADH-quinone oxidoreductase subunit M: GEMMAAP_00775; NADH-quinone oxidoreductase subunit N: GEMMAAP_12065.

## Other genes on the map
  GEMMAAP_18340: hypothetical protein [K00406]
  GEMMAAP_13265: protoheme IX farnesyltransferase [K02257; EC 2.5.1.141]
  GEMMAAP_19505: hypothetical protein [K02259; EC 1.17.99.9]
  GEMMAAP_03175: cytochrome C oxidase [K02274; EC 7.1.1.9]

This pathway is Oxidative phosphorylation - Gemmatimonas phototrophica.
KEGG pathway gph00190
Class: Metabolism > Energy metabolism

## Modules complete in this genome
  NADH:quinone oxidoreductase, prokaryotes (M00144)
